One subsystem of Gut microbiome atlas model msp_0397, a genome-scale metabolic model of unclassified Lachnospiraceae (metagenomic species pangenome msp_0397): 7 reactions.
The model file names no subsystems; reactions are grouped by the subsystem or pathway that their identifiers have in BiGG, VMH, KEGG or MetaCyc, so a group may be only a fragment of its pathway.

reaction | equation | compartment | EC | gene rule | PMID
ATP:pyruvate,orthophosphate phosphotransferase | PPi + AMP + Phosphoenolpyruvate → ATP + Phosphate + Pyruvate + H+ | cytosol | 2.7.9.1 | - | -
Acetyl-CoA:formate C-acetyltransferase | CoA + Pyruvate → Acetyl-CoA + Formate | cytosol | 2.3.1.54 | - | -
(S)-Malate:NADP+ oxidoreductase(oxaloacetate-decarboxylating) | NAD + L-Malate ⇌ NADH + CO2 + Pyruvate | cytosol | 1.1.1.38, 1.1.1.39, 1.1.1.40, 4.1.1.3 | - | -
(S)-Malate:NADP+ oxidoreductase(oxaloacetate-decarboxylating) | NADP + L-Malate ⇌ NADPH + CO2 + Pyruvate | cytosol | 1.1.1.38, 1.1.1.39, 1.1.1.40, 4.1.1.3 | - | -
(R)-Lactate:NAD+ oxidoreductase | NADH + Pyruvate + H+ → NAD + D-Lactate | cytosol | 1.1.1.28 | - | -
Oxaloacetate carboxy-lyase | Oxaloacetate + H+ → CO2 + Pyruvate | cytosol | 4.1.1.3 | - | -
NTP:pyruvate O2-phosphotransferase | Phosphoenolpyruvate + NDP → Pyruvate + NTP | cytosol | 2.7.1.40 | - | -

Subsystem: Pyruvate metabolism